Asparagine biosynthesis in Cystobacter fuscus DSM 52655

Genome GCF_002305875.1 (Myxococcota); 1 of 2 orthologous groups present.

- AsnB, Asparagine synthetase B (glutamine-hydrolyzing) (COG0367; EC 6.3.5.4): CYFUS_RS00955 (WP_095983493.1, 659 aa), CYFUS_RS07045 (WP_095984539.1, 649 aa), CYFUS_RS28210 (WP_232537835.1, 585 aa), CYFUS_RS36645 (WP_095989427.1, 638 aa), CYFUS_RS38730 (WP_095989776.1, 598 aa)
  L-aspartate + L-glutamine + ATP + H2O = L-asparagine + L-glutamate + AMP + diphosphate + H(+)
Not found in this genome: AsnA (COG2502)
